EMBL GEMs Blautia schinkii DSM 10518: Glycine, serine, alanine, and threonine metabolism
Organism: Blautia schinkii DSM 10518
3 reactions and 3 genes.
The model file names no subsystems; reactions are grouped by the subsystem or pathway that their identifiers have in BiGG, VMH, KEGG or MetaCyc, so a group may be only a fragment of its pathway.

reaction | equation | compartment | EC | gene rule | PMID
HSDx | L-Homoserine + Nicotinamide adenine dinucleotide <=> L-Aspartate 4-semialdehyde + H+ + Nicotinamide adenine dinucleotide - reduced | cytosol | 1.1.1.3 | WP_044947617.1 | -
THRA2i: L-allo-Threonine Aldolase | L-Allo-threonine => Acetaldehyde + Glycine | cytosol | 4.1.2.5 | WP_044939716.1 | -
THRAi: Threonine aldolase | L-Threonine => Acetaldehyde + Glycine | cytosol | 4.1.2.5 | WP_044939716.1 or WP_044947145.1 | -